MapMan bin: Vesicle trafficking > multi-pathway trafficking regulation > clathrin coated vesicle (CCV) machinery > CCV plasma membrane detachment
Species: Spirodela polyrhiza
Database: MapMan bin assignment (MapMan store resource 545)
Identifier: 22.5.1.9
Parent bin: Vesicle trafficking > multi-pathway trafficking regulation > clathrin coated vesicle (CCV) machinery
Child terms with annotated genes: Vesicle trafficking > multi-pathway trafficking regulation > clathrin coated vesicle (CCV) machinery > CCV plasma membrane detachment > dynamin (DRP2) (2)

Vesicle trafficking > multi-pathway trafficking regulation > clathrin coated vesicle (CCV) machinery > CCV plasma membrane detachment > dynamin (DRP2) (2):
spipo12g0007900, spipo25g0009500
